Staphyloxanthin biosynthesis in Deinococcus koreensis

Class: Carotenoid biosynthesis. Proteins placed by automatic annotation (unreviewed entries).

Other members. Genes: CVO96_18175 (A0A2K3UTK5)
